DNA replication in Streptomyces albireticuli

Class: Genetic information processing. Proteins placed by automatic annotation (unreviewed entries).

Member: ribonucleoside-diphosphate reductase (EC 1.17.4.1). Genes: CK936_20260 (A0A2A2D3U8), CK936_20255 (A0A2A2D6U1)
  a 2'-deoxyribonucleoside 5'-diphosphate + [thioredoxin]-disulfide + H2O = a ribonucleoside 5'-diphosphate + [thioredoxin]-dithiol [RHEA:23252]
